Pathway: Cyanoamino acid metabolism - Neisseria lisongii
KEGG pathway nls00460
Organism: Neisseria lisongii (Prokaryotes > Bacteria > Betaproteobacteria > Neisseria)
The steps and any description are KEGG's general ones. This genome's genes are matched to them by orthology.
Class: Metabolism > Metabolism of other amino acids

Reactions:
L-Asparagine => L-Aspartate. L-Asparagine + H2O <=> L-Aspartate + Ammonia (R00485, EC 3.5.1.1). Catalysed by L-asparaginase: PJU73_01240.
Glycine <=> L-Serine. 5,10-Methylenetetrahydrofolate + Glycine + H2O <=> Tetrahydrofolate + L-Serine (R00945, EC 2.1.2.1). Catalysed by glycine hydroxymethyltransferase: PJU73_03455.
